One subsystem of EMBL GEMs Deinococcus phoenicis 1P10ME, a genome-scale metabolic model of Deinococcus phoenicis 1P10ME: 3 reactions and 2 genes.
The model file names no subsystems; reactions are grouped by the subsystem or pathway that their identifiers have in BiGG, VMH, KEGG or MetaCyc, so a group may be only a fragment of its pathway.

1. ACP1 FMN, EC 3.1.3.2
   FMN + H2O => Phosphate + Riboflavin  (cytosol)
   Genes: WP_034359057.1

2. GTP cyclohydrolase II
   GTP + 3 H2O => Formate + 2 H+ + Diphosphate + 2 5 Diamino 6 hydroxy 4 5 phosphoribosylamino pyrimidine  (cytosol)
   Genes: WP_051517055.1

3. Diaminohydroxyphosphoribosylaminopyrimidine deaminase
   H+ + H2O + 2 5 Diamino 6 hydroxy 4 5 phosphoribosylamino pyrimidine => 5-Amino-6-(5'-phosphoribosylamino)uracil + Ammonium  (cytosol)

Subsystem: Riboflavin metabolism